Organism: Helianthus annuus
Source: MapMan bin assignment (PLAZA 5.0)

Catalytic subunit alpha (5):
HanXRQChr05g0157061, HanXRQChr07g0199591, HanXRQChr10g0298491, HanXRQChr15g0473131, HanXRQChr17g0545951

Subunit beta (3):
HanXRQChr03g0075151, HanXRQChr16g0515791, HanXRQChr17g0558141

Subunit gamma (5):
HanXRQChr05g0155061, HanXRQChr08g0236781, HanXRQChr09g0273111, HanXRQChr10g0305051, HanXRQChr17g0544801

Subunit betagamma (5):
HanXRQChr13g0410101, HanXRQChr09g0262571, HanXRQChr10g0297811, HanXRQChr10g0316001, HanXRQChr03g0080891

MapMan bin: Multi-process regulation > SnRK1-kinase regulatory system > SnRK1 protein kinase complex
Identifier: 27.3.1
Parent bin: Multi-process regulation > SnRK1-kinase regulatory system
Child terms with annotated genes: Multi-process regulation > SnRK1-kinase regulatory system > SnRK1 protein kinase complex > catalytic subunit alpha (5); Multi-process regulation > SnRK1-kinase regulatory system > SnRK1 protein kinase complex > regulatory subunit beta (3); Multi-process regulation > SnRK1-kinase regulatory system > SnRK1 protein kinase complex > regulatory subunit gamma (5); Multi-process regulation > SnRK1-kinase regulatory system > SnRK1 protein kinase complex > regulatory subunit betagamma (5)
